One subsystem of EMBL GEMs Coprothermobacter proteolyticus DSM 5265, a genome-scale metabolic model of Coprothermobacter proteolyticus DSM 5265: 95 reactions and 6 genes.
The model file names no subsystems; reactions are grouped by the subsystem or pathway that their identifiers have in BiGG, VMH, KEGG or MetaCyc, so a group may be only a fragment of its pathway.

1. 2-acyl-glycerophospho-ethanolamine acyltransferase (n-C14:1)
   2-Acyl-sn-glycero-3-phosphoethanolamine (n-C14:1) + ATP + Tetradecenoate (n-C14:1) → AMP + Phosphatidylethanolamine (ditetradec-7-enoyl, n-C14:1) + Diphosphate  (cytosol)

2. Acyl-(acyl carrier protein):phosphate acyltransferase (C18:0)
   H+ + Octadecanoyl-ACP (n-C18:0ACP) + Phosphate → Acyl carrier protein + Octadecanoyl-phosphate (n-C18:0)  (cytosol)

3. Acylphosphatase (C18:0)
   H2O + Octadecanoyl-phosphate (n-C18:0) → 2 H+ + Octadecanoate (n-C18:0) + Phosphate  (cytosol)
   Genes: WP_012543482.1

4. 2-acyl-glycerophospho-ethanolamine acyltransferase (n-C18:0), EC 2.3.1.40
   2-Acyl-sn-glycero-3-phosphoethanolamine (n-C18:0) + ATP + Octadecanoate (n-C18:0) → AMP + Phosphatidylethanolamine (dioctadecanoyl, n-C18:0) + Diphosphate  (cytosol)

5. Diacylglycerol kinase (n-C12:0)
   1,2-Diacyl-sn-glycerol (didodecanoyl, n-C12:0) + ATP → ADP + H+ + 1,2-didodecanoyl-sn-glycerol 3-phosphate  (cytosol)
   Genes: WP_012543767.1

6. CDP-diacylglycerol synthetase (n-C12:0), EC 2.7.7.41
   CTP + H+ + 1,2-didodecanoyl-sn-glycerol 3-phosphate → CDP-1,2-didodecanoylglycerol + Diphosphate  (cytosol)
   Genes: WP_041735660.1

7. Phosphatidylglycerol synthase (n-C12:0), EC 2.7.8.5
   CDP-1,2-didodecanoylglycerol + Glycerol 3-phosphate → CMP + H+ + Phosphatidylglycerophosphate (didodecanoyl, n-C12:0)  (cytosol)

8. Phosphatidylglycerol phosphate phosphatase (n-C14:0), EC 3.1.3.27
   H2O + Phosphatidylglycerophosphate (didodecanoyl, n-C12:0) → Phosphatidylglycerol (didodecanoyl, n-C12:0) + Phosphate  (cytosol)

9. Phosphatidylserine syntase (n-C12:0), EC 2.7.8.8
   CDP-1,2-didodecanoylglycerol + L-Serine → CMP + H+ + Phosphatidylserine (didodecanoyl, n-C12:0)  (cytosol)

10. Phosphatidylserine decarboxylase (n-C12:0), EC 4.1.1.65
   H+ + Phosphatidylserine (didodecanoyl, n-C12:0) → CO2 + Phosphatidylethanolamine (didodecanoyl, n-C12:0)  (cytosol)

11. Diacylglycerol kinase (n-C14:0)
   1,2-Diacyl-sn-glycerol (ditetradecanoyl, n-C14:0) + ATP → ADP + H+ + 1,2-ditetradecanoyl-sn-glycerol 3-phosphate  (cytosol)
   Genes: WP_012543767.1

12. CDP-diacylglycerol synthetase (n-C14:0), EC 2.7.7.41
   CTP + H+ + 1,2-ditetradecanoyl-sn-glycerol 3-phosphate → CDP-1,2-ditetradecanoylglycerol + Diphosphate  (cytosol)
   Genes: WP_041735660.1

13. Phosphatidylglycerol synthase (n-C14:0)
   CDP-1,2-ditetradecanoylglycerol + Glycerol 3-phosphate → CMP + H+ + Phosphatidylglycerophosphate (ditetradecanoyl, n-C14:0)  (cytosol)

14. Phosphatidylglycerol phosphate phosphatase (n-C14:0)
   H2O + Phosphatidylglycerophosphate (ditetradecanoyl, n-C14:0) → Phosphatidylglycerol (ditetradecanoyl, n-C14:0) + Phosphate  (cytosol)

15. Phosphatidylserine syntase (n-C14:0)
   CDP-1,2-ditetradecanoylglycerol + L-Serine → CMP + H+ + Phosphatidylserine (ditetradecanoyl, n-C14:0)  (cytosol)

16. Phosphatidylserine decarboxylase (n-C14:0)
   H+ + Phosphatidylserine (ditetradecanoyl, n-C14:0) → CO2 + Phosphatidylethanolamine (ditetradecanoyl, n-C14:0)  (cytosol)

17. Diacylglycerol kinase (n-C14:1)
   1,2-Diacyl-sn-glycerol (ditetradec-7-enoyl, n-C14:1) + ATP → ADP + H+ + 1,2-ditetradec-7-enoyl-sn-glycerol 3-phosphate  (cytosol)
   Genes: WP_012543767.1

18. CDP-diacylglycerol synthetase (n-C14:1), EC 2.7.7.41
   CTP + H+ + 1,2-ditetradec-7-enoyl-sn-glycerol 3-phosphate → CDP-1,2-ditetradec-7-enoylglycerol + Diphosphate  (cytosol)
   Genes: WP_041735660.1

19. Phosphatidylglycerol synthase (n-C14:1)
   CDP-1,2-ditetradec-7-enoylglycerol + Glycerol 3-phosphate → CMP + H+ + Phosphatidylglycerophosphate (ditetradec-7-enoyl, n-C14:1)  (cytosol)

20. Phosphatidylglycerol phosphate phosphatase (n-C14:1)
   H2O + Phosphatidylglycerophosphate (ditetradec-7-enoyl, n-C14:1) → Phosphatidylglycerol (ditetradec-7-enoyl, n-C14:1) + Phosphate  (cytosol)

21. Diacylglycerol kinase (n-C16:0), EC 2.7.1.107
   1,2-Diacyl-sn-glycerol (dihexadecanoyl, n-C16:0) + ATP → ADP + H+ + 1,2-dihexadecanoyl-sn-glycerol 3-phosphate  (cytosol)
   Genes: WP_012543767.1

22. CDP-diacylglycerol synthetase (n-C16:0), EC 2.7.7.41
   CTP + H+ + 1,2-dihexadecanoyl-sn-glycerol 3-phosphate → CDP-1,2-dihexadecanoylglycerol + Diphosphate  (cytosol)
   Genes: WP_041735660.1

23. Phosphatidylglycerol synthase (n-C16:0), EC 2.7.8.5
   CDP-1,2-dihexadecanoylglycerol + Glycerol 3-phosphate → CMP + H+ + Phosphatidylglycerophosphate (dihexadecanoyl, n-C16:0)  (cytosol)

24. Phosphatidylglycerol phosphate phosphatase (n-C16:0), EC 3.1.3.27
   H2O + Phosphatidylglycerophosphate (dihexadecanoyl, n-C16:0) → Phosphatidylglycerol (dihexadecanoyl, n-C16:0) + Phosphate  (cytosol)

25. Phosphatidylserine syntase (n-C16:0), EC 2.7.8.8
   CDP-1,2-dihexadecanoylglycerol + L-Serine → CMP + H+ + Phosphatidylserine (dihexadecanoyl, n-C16:0)  (cytosol)

26. Phosphatidylserine decarboxylase (n-C16:0), EC 4.1.1.65
   H+ + Phosphatidylserine (dihexadecanoyl, n-C16:0) → CO2 + Phosphatidylethanolamine (dihexadecanoyl, n-C16:0)  (cytosol)

27. Diacylglycerol kinase (n-C16:1)
   1,2-Diacyl-sn-glycerol (dihexadec-9-enoyl, n-C16:1) + ATP → ADP + H+ + 1,2-dihexadec-9-enoyl-sn-glycerol 3-phosphate  (cytosol)
   Genes: WP_012543767.1

28. CDP-diacylglycerol synthetase (n-C16:1), EC 2.7.7.41
   CTP + H+ + 1,2-dihexadec-9-enoyl-sn-glycerol 3-phosphate → CDP-1,2-dihexadec-9-enoylglycerol + Diphosphate  (cytosol)
   Genes: WP_041735660.1

29. Phosphatidylglycerol synthase (n-C16:1), EC 2.7.8.5
   CDP-1,2-dihexadec-9-enoylglycerol + Glycerol 3-phosphate → CMP + H+ + Phosphatidylglycerophosphate (dihexadec-9-enoyl, n-C16:1)  (cytosol)

30. Phosphatidylglycerol phosphate phosphatase (n-C16:1), EC 3.1.3.27
   H2O + Phosphatidylglycerophosphate (dihexadec-9-enoyl, n-C16:1) → Phosphatidylglycerol (dihexadec-9-enoyl, n-C16:1) + Phosphate  (cytosol)

31. Phosphatidylserine syntase (n-C16:1), EC 2.7.8.8
   CDP-1,2-dihexadec-9-enoylglycerol + L-Serine → CMP + H+ + Phosphatidylserine (dihexadec-9-enoyl, n-C16:1)  (cytosol)

32. Phosphatidylserine decarboxylase (n-C16:1), EC 4.1.1.65
   H+ + Phosphatidylserine (dihexadec-9-enoyl, n-C16:1) → CO2 + Phosphatidylethanolamine (dihexadec-9enoyl, n-C16:1)  (cytosol)

33. Diacylglycerol kinase (n-C18:0)
   1,2-Diacyl-sn-glycerol (dioctadecanoyl, n-C18:0) + ATP → ADP + H+ + 1,2-dioctadecanoyl-sn-glycerol 3-phosphate  (cytosol)
   Genes: WP_012543767.1

34. CDP-diacylglycerol synthetase (n-C18:0), EC 2.7.7.41
   CTP + H+ + 1,2-dioctadecanoyl-sn-glycerol 3-phosphate → CDP-1,2-dioctadecanoylglycerol + Diphosphate  (cytosol)
   Genes: WP_041735660.1

35. Phosphatidylglycerol synthase (n-C18:0), EC 2.7.8.5
   CDP-1,2-dioctadecanoylglycerol + Glycerol 3-phosphate → CMP + H+ + Phosphatidylglycerophosphate (dioctadecanoyl, n-C18:0)  (cytosol)

36. Phosphatidylglycerol phosphate phosphatase (n-C18:0), EC 3.1.3.27
   H2O + Phosphatidylglycerophosphate (dioctadecanoyl, n-C18:0) → Phosphatidylglycerol (dioctadecanoyl, n-C18:0) + Phosphate  (cytosol)

37. Diacylglycerol kinase (n-C18:1)
   1,2-Diacyl-sn-glycerol (dioctadec-11-enoyl, n-C18:1) + ATP → ADP + H+ + 1,2-dioctadec-11-enoyl-sn-glycerol 3-phosphate  (cytosol)
   Genes: WP_012543767.1

38. CDP-diacylglycerol synthetase (n-C18:1), EC 2.7.7.41
   CTP + H+ + 1,2-dioctadec-11-enoyl-sn-glycerol 3-phosphate → CDP-1,2-dioctadec-11-enoylglycerol + Diphosphate  (cytosol)
   Genes: WP_041735660.1

39. Phosphatidylglycerol synthase (n-C18:1), EC 2.7.8.5
   CDP-1,2-dioctadec-11-enoylglycerol + Glycerol 3-phosphate → CMP + H+ + Phosphatidylglycerophosphate (dioctadec-11-enoyl, n-C18:1)  (cytosol)

40. Phosphatidylglycerol phosphate phosphatase (n-C18:1), EC 3.1.3.27
   H2O + Phosphatidylglycerophosphate (dioctadec-11-enoyl, n-C18:1) → Phosphatidylglycerol (dioctadec-11-enoyl, n-C18:1) + Phosphate  (cytosol)

41. Phosphatidylserine syntase (n-C18:1), EC 2.7.8.8
   CDP-1,2-dioctadec-11-enoylglycerol + L-Serine → CMP + H+ + Phosphatidylserine (dioctadec-11-enoyl, n-C18:1)  (cytosol)

42. Phosphatidylserine decarboxylase (n-C18:1), EC 4.1.1.65
   H+ + Phosphatidylserine (dioctadec-11-enoyl, n-C18:1) → CO2 + Phosphatidylethanolamine (dioctadec-11-enoyl, n-C18:1)  (cytosol)

43. Lysophospholipase L2 (2-acylglycerophosphoethanolamine, n-C12:0)
   2-Acyl-sn-glycero-3-phosphoethanolamine (n-C12:0) + H2O → Dodecanoate (n-C12:0) + Sn-Glycero-3-phosphoethanolamine + H+  (cytosol)

44. Glycerophosphodiester phosphodiesterase (Glycerophosphoethanolamine), EC 3.1.4.46
   Sn-Glycero-3-phosphoethanolamine + H2O → Ethanolamine + Glycerol 3-phosphate + H+  (cytosol)
   Genes: WP_012544635.1

45. Glycerol-3-phosphate acyltransferase (C12:0), EC 2.3.1.15
   Dodecanoyl-ACP (n-C12:0ACP) + Glycerol 3-phosphate → 1-dodecanoyl-sn-glycerol 3-phosphate + Acyl carrier protein  (cytosol)
   Genes: WP_012543972.1

46. 1-tetradecanoyl-sn-glycerol 3-phosphate O-acyltransferase (n-C12:0), EC 2.3.1.51
   1-dodecanoyl-sn-glycerol 3-phosphate + Dodecanoyl-ACP (n-C12:0ACP) → Acyl carrier protein + 1,2-didodecanoyl-sn-glycerol 3-phosphate  (cytosol)

47. Glycerol-3-phosphate acyltransferase (C14:0), EC 2.3.1.15
   Glycerol 3-phosphate + Myristoyl-ACP (n-C14:0ACP) → 1-tetradecanoyl-sn-glycerol 3-phosphate + Acyl carrier protein  (cytosol)
   Genes: WP_012543972.1

48. 1-tetradecanoyl-sn-glycerol 3-phosphate O-acyltransferase (n-C14:0), EC 2.3.1.51
   1-tetradecanoyl-sn-glycerol 3-phosphate + Myristoyl-ACP (n-C14:0ACP) → Acyl carrier protein + 1,2-ditetradecanoyl-sn-glycerol 3-phosphate  (cytosol)

49. Glycerol-3-phosphate acyltransferase (C16:0), EC 2.3.1.15
   Glycerol 3-phosphate + Palmitoyl-ACP (n-C16:0ACP) → 1-hexadecanoyl-sn-glycerol 3-phosphate + Acyl carrier protein  (cytosol)
   Genes: WP_012543972.1

50. 1-hexadecanoyl-sn-glycerol 3-phosphate O-acyltransferase (n-C16:0), EC 2.3.1.51
   1-hexadecanoyl-sn-glycerol 3-phosphate + Palmitoyl-ACP (n-C16:0ACP) → Acyl carrier protein + 1,2-dihexadecanoyl-sn-glycerol 3-phosphate  (cytosol)

51. Glycerol-3-phosphate acyltransferase (C16:1), EC 2.3.1.15
   Glycerol 3-phosphate + Cis-hexadec-9-enoyl-[acyl-carrier protein] (n-C16:1) → 1-hexadec-9-enoyl-sn-glycerol 3-phosphate + Acyl carrier protein  (cytosol)
   Genes: WP_012543972.1

52. 1-hexadec-7-enoyl-sn-glycerol 3-phosphate O-acyltransferase (n-C16:1), EC 2.3.1.51
   1-hexadec-9-enoyl-sn-glycerol 3-phosphate + Cis-hexadec-9-enoyl-[acyl-carrier protein] (n-C16:1) → Acyl carrier protein + 1,2-dihexadec-9-enoyl-sn-glycerol 3-phosphate  (cytosol)

53. Glycerol-3-phosphate acyltransferase (C18:1), EC 2.3.1.15
   Glycerol 3-phosphate + Cis-octadec-11-enoyl-[acyl-carrier protein] (n-C18:1) → 1-octadec-11-enoyl-sn-glycerol 3-phosphate + Acyl carrier protein  (cytosol)
   Genes: WP_012543972.1

54. 1-octadec-7-enoyl-sn-glycerol 3-phosphate O-acyltransferase (n-C18:1), EC 2.3.1.51
   1-octadec-11-enoyl-sn-glycerol 3-phosphate + Cis-octadec-11-enoyl-[acyl-carrier protein] (n-C18:1) → Acyl carrier protein + 1,2-dioctadec-11-enoyl-sn-glycerol 3-phosphate  (cytosol)

55. Glycerol-3-phosphate dehydrogenase (NAD), EC 1.1.1.94
   Glycerol 3-phosphate + NAD+ ⇌ Dihydroxyacetone phosphate + H+ + NADH  (cytosol)
   Genes: WP_012544351.1

56. Lysophospholipase L2 (2-acylglycerophosphoethanolamine, n-C14:0)
   2-Acyl-sn-glycero-3-phosphoethanolamine (n-C14:0) + H2O → Sn-Glycero-3-phosphoethanolamine + H+ + Tetradecanoate (n-C14:0)  (cytosol)

57. Lysophospholipase L2 (2-acylglycerophosphoethanolamine, n-C16:0), EC 3.1.1.5
   2-Acyl-sn-glycero-3-phosphoethanolamine (n-C16:0) + H2O → Sn-Glycero-3-phosphoethanolamine + H+ + Hexadecanoate (n-C16:0)  (cytosol)

58. Lysophospholipase L2 (2-acylglycerophosphoethanolamine, n-C16:1)
   2-Acyl-sn-glycero-3-phosphoethanolamine (n-C16:1) + H2O → Sn-Glycero-3-phosphoethanolamine + H+ + Hexadecenoate (n-C16:1)  (cytosol)

59. Lysophospholipase L2 (2-acylglycerophosphoethanolamine, n-C18:1)
   2-Acyl-sn-glycero-3-phosphoethanolamine (n-C18:1) + H2O → Sn-Glycero-3-phosphoethanolamine + H+ + Octadecenoate (n-C18:1)  (cytosol)

60. Phosphatidylglycerol phosphate phosphatase (periplasm, n-C14:0), EC 3.1.3.27
   H2O + Phosphatidylglycerophosphate (didodecanoyl, n-C12:0) → Phosphatidylglycerol (didodecanoyl, n-C12:0) + Phosphate  (periplasm)

61. Cardiolipin synthase (periplasmic, n-C12:0)
   2 Phosphatidylglycerol (didodecanoyl, n-C12:0) ⇌ Cardiolipin (tetradodecanoyl, n-C12:0) + Glycerol  (periplasm)

62. Cardiolipin hydrolase (periplasm, n-C12:0)
   Cardiolipin (tetradodecanoyl, n-C12:0) + H2O → H+ + 1,2-didodecanoyl-sn-glycerol 3-phosphate + Phosphatidylglycerol (didodecanoyl, n-C12:0)  (periplasm)

63. Phosphatidate phosphatase (periplasmic, n-C12:0)
   H2O + 1,2-didodecanoyl-sn-glycerol 3-phosphate → 1,2-Diacyl-sn-glycerol (didodecanoyl, n-C12:0) + Phosphate  (periplasm)

64. Cardiolipin synthase (periplasmic, n-C14:0)
   2 Phosphatidylglycerol (ditetradecanoyl, n-C14:0) ⇌ Cardiolipin (tetratetradecanoyl, n-C14:0) + Glycerol  (periplasm)

65. Cardiolipin hydrolase (periplasm, n-C14:0)
   Cardiolipin (tetratetradecanoyl, n-C14:0) + H2O → H+ + 1,2-ditetradecanoyl-sn-glycerol 3-phosphate + Phosphatidylglycerol (ditetradecanoyl, n-C14:0)  (periplasm)

66. Phosphatidate phosphatase (periplasmic, n-C14:0)
   H2O + 1,2-ditetradecanoyl-sn-glycerol 3-phosphate → 1,2-Diacyl-sn-glycerol (ditetradecanoyl, n-C14:0) + Phosphate  (periplasm)

67. Cardiolipin synthase (periplasmic, n-C14:1)
   2 Phosphatidylglycerol (ditetradec-7-enoyl, n-C14:1) ⇌ Cardiolipin (tetratetradec-7-enoyl, n-C14:1) + Glycerol  (periplasm)

68. Cardiolipin hydrolase (periplasm, n-C14:1)
   Cardiolipin (tetratetradec-7-enoyl, n-C14:1) + H2O → H+ + 1,2-ditetradec-7-enoyl-sn-glycerol 3-phosphate + Phosphatidylglycerol (ditetradec-7-enoyl, n-C14:1)  (periplasm)

69. Phosphatidate phosphatase (periplasmic, n-C14:1)
   H2O + 1,2-ditetradec-7-enoyl-sn-glycerol 3-phosphate → 1,2-Diacyl-sn-glycerol (ditetradec-7-enoyl, n-C14:1) + Phosphate  (periplasm)

70. Cardiolipin synthase (periplasmic, n-C16:0)
   2 Phosphatidylglycerol (dihexadecanoyl, n-C16:0) ⇌ Cardiolipin (tetrahexadecanoyl, n-C16:0) + Glycerol  (periplasm)

71. Cardiolipin hydrolase (periplasm, n-C16:0)
   Cardiolipin (tetrahexadecanoyl, n-C16:0) + H2O → H+ + 1,2-dihexadecanoyl-sn-glycerol 3-phosphate + Phosphatidylglycerol (dihexadecanoyl, n-C16:0)  (periplasm)

72. Phosphatidate phosphatase (periplasmic, n-C16:0), EC 3.1.3.4
   H2O + 1,2-dihexadecanoyl-sn-glycerol 3-phosphate → 1,2-Diacyl-sn-glycerol (dihexadecanoyl, n-C16:0) + Phosphate  (periplasm)

73. Cardiolipin synthase (periplasmic, n-C16:1)
   2 Phosphatidylglycerol (dihexadec-9-enoyl, n-C16:1) ⇌ Cardiolipin (tetrahexadec-9-enoyl, n-C16:1) + Glycerol  (periplasm)

74. Cardiolipin hydrolase (periplasm, n-C16:1)
   Cardiolipin (tetrahexadec-9-enoyl, n-C16:1) + H2O → H+ + 1,2-dihexadec-9-enoyl-sn-glycerol 3-phosphate + Phosphatidylglycerol (dihexadec-9-enoyl, n-C16:1)  (periplasm)

75. Phosphatidate phosphatase (periplasmic, n-C16:1)
   H2O + 1,2-dihexadec-9-enoyl-sn-glycerol 3-phosphate → 1,2-Diacyl-sn-glycerol (dihexadec-9-enoyl, n-C16:1) + Phosphate  (periplasm)

76. Cardiolipin synthase (periplasmic, n-C18:0)
   2 Phosphatidylglycerol (dioctadecanoyl, n-C18:0) ⇌ Cardiolipin (tetraoctadecanoyl, n-C18:0) + Glycerol  (periplasm)

77. Cardiolipin hydrolase (periplasm, n-C18:0)
   Cardiolipin (tetraoctadecanoyl, n-C18:0) + H2O → H+ + 1,2-dioctadecanoyl-sn-glycerol 3-phosphate + Phosphatidylglycerol (dioctadecanoyl, n-C18:0)  (periplasm)

78. Phosphatidate phosphatase (periplasmic, n-C18:0)
   H2O + 1,2-dioctadecanoyl-sn-glycerol 3-phosphate → 1,2-Diacyl-sn-glycerol (dioctadecanoyl, n-C18:0) + Phosphate  (periplasm)

79. Cardiolipin synthase (periplasmic, n-C18:1)
   2 Phosphatidylglycerol (dioctadec-11-enoyl, n-C18:1) ⇌ Cardiolipin (tetraoctadec-11-enoyl, n-C18:1) + Glycerol  (periplasm)

80. Cardiolipin hydrolase (periplasm, n-C18:1)
   Cardiolipin (tetraoctadec-11-enoyl, n-C18:1) + H2O → H+ + 1,2-dioctadec-11-enoyl-sn-glycerol 3-phosphate + Phosphatidylglycerol (dioctadec-11-enoyl, n-C18:1)  (periplasm)

81. Phosphatidate phosphatase (periplasmic, n-C18:1)
   H2O + 1,2-dioctadec-11-enoyl-sn-glycerol 3-phosphate → 1,2-Diacyl-sn-glycerol (dioctadec-11-enoyl, n-C18:1) + Phosphate  (periplasm)

82. Phosphatidylglycerol phosphate phosphatase (periplasm, n-C14:0)
   H2O + Phosphatidylglycerophosphate (ditetradecanoyl, n-C14:0) → Phosphatidylglycerol (ditetradecanoyl, n-C14:0) + Phosphate  (periplasm)

83. Phosphatidylglycerol phosphate phosphatase (periplasm, n-C14:1)
   H2O + Phosphatidylglycerophosphate (ditetradec-7-enoyl, n-C14:1) → Phosphatidylglycerol (ditetradec-7-enoyl, n-C14:1) + Phosphate  (periplasm)

84. Phosphatidylglycerol phosphate phosphatase (periplasm, n-C16:0), EC 3.1.3.27
   H2O + Phosphatidylglycerophosphate (dihexadecanoyl, n-C16:0) → Phosphatidylglycerol (dihexadecanoyl, n-C16:0) + Phosphate  (periplasm)

85. Phosphatidylglycerol phosphate phosphatase (periplasm, n-C16:1), EC 3.1.3.27
   H2O + Phosphatidylglycerophosphate (dihexadec-9-enoyl, n-C16:1) → Phosphatidylglycerol (dihexadec-9-enoyl, n-C16:1) + Phosphate  (periplasm)

86. Phosphatidylglycerol phosphate phosphatase (periplasm, n-C18:0), EC 3.1.3.27
   H2O + Phosphatidylglycerophosphate (dioctadecanoyl, n-C18:0) → Phosphatidylglycerol (dioctadecanoyl, n-C18:0) + Phosphate  (periplasm)

87. Phosphatidylglycerol phosphate phosphatase (periplasm, n-C18:1), EC 3.1.3.27
   H2O + Phosphatidylglycerophosphate (dioctadec-11-enoyl, n-C18:1) → Phosphatidylglycerol (dioctadec-11-enoyl, n-C18:1) + Phosphate  (periplasm)

88. Phospholipase A1 (phosphatidylethanolamine, n-C12:0) (periplasm)
   H2O + Phosphatidylethanolamine (didodecanoyl, n-C12:0) → 2-Acyl-sn-glycero-3-phosphoethanolamine (n-C12:0) + Dodecanoate (n-C12:0) + H+  (periplasm)

89. Phospholipase A1 (phosphatidylethanolamine, n-C14:0) (periplasm)
   H2O + Phosphatidylethanolamine (ditetradecanoyl, n-C14:0) → 2-Acyl-sn-glycero-3-phosphoethanolamine (n-C14:0) + H+ + Tetradecanoate (n-C14:0)  (periplasm)

90. Phospholipase A1 (phosphatidylethanolamine, n-C14:1) (periplasm)
   H2O + Phosphatidylethanolamine (ditetradec-7-enoyl, n-C14:1) → 2-Acyl-sn-glycero-3-phosphoethanolamine (n-C14:1) + H+ + Tetradecenoate (n-C14:1)  (periplasm)

91. Phospholipase A1 (phosphatidylethanolamine, n-C16:0) (periplasm), EC 3.1.1.32
   H2O + Phosphatidylethanolamine (dihexadecanoyl, n-C16:0) → 2-Acyl-sn-glycero-3-phosphoethanolamine (n-C16:0) + H+ + Hexadecanoate (n-C16:0)  (periplasm)

92. Phospholipase A1 (phosphatidylethanolamine, n-C16:1) (periplasm)
   H2O + Phosphatidylethanolamine (dihexadec-9enoyl, n-C16:1) → 2-Acyl-sn-glycero-3-phosphoethanolamine (n-C16:1) + H+ + Hexadecenoate (n-C16:1)  (periplasm)

93. Phospholipase A1 (phosphatidylethanolamine, n-C18:0) (periplasm), EC 3.1.1.32
   H2O + Phosphatidylethanolamine (dioctadecanoyl, n-C18:0) → 2-Acyl-sn-glycero-3-phosphoethanolamine (n-C18:0) + H+ + Octadecanoate (n-C18:0)  (periplasm)

94. Phospholipase A1 (phosphatidylethanolamine, n-C18:1) (periplasm)
   H2O + Phosphatidylethanolamine (dioctadec-11-enoyl, n-C18:1) → 2-Acyl-sn-glycero-3-phosphoethanolamine (n-C18:1) + H+ + Octadecenoate (n-C18:1)  (periplasm)

95. Sulfite reductase
   5 H+ + 3 NADH + Sulfite → 3 H2O + Hydrogen sulfide + 3 NAD+  (cytosol)

Subsystem: Glycerophospholipid metabolism